UMP biosynthesis via de novo pathway in Hungatella effluvii

Class: Pyrimidine metabolism. Proteins placed by automatic annotation (unreviewed entries).

Sub-pathway: (S)-dihydroorotate from bicarbonate
Step 1 of 3: carbamoyl-phosphate synthase (glutamine-hydrolyzing) (EC 6.3.5.5); glutaminase (EC 3.5.1.2). Genes: carA (DFR60_10391, A0A2V3Y7Y3)
  hydrogencarbonate + L-glutamine + 2 ATP + H2O = carbamoyl phosphate + L-glutamate + 2 ADP + phosphate + 2 H(+) [RHEA:18633]
  L-glutamine + H2O = L-glutamate + NH4(+) [RHEA:15889]
Step 1 of 3: carbamoyl-phosphate synthase (glutamine-hydrolyzing) (EC 6.3.5.5); carbamoyl-phosphate synthase (ammonia) (EC 6.3.4.16). Genes: DFR60_106249 (A0A2V3Y4N4), carB (DFR60_10390, A0A2V3YCU2)
  hydrogencarbonate + L-glutamine + 2 ATP + H2O = carbamoyl phosphate + L-glutamate + 2 ADP + phosphate + 2 H(+) [RHEA:18633]
  hydrogencarbonate + NH4(+) + 2 ATP = carbamoyl phosphate + 2 ADP + phosphate + 2 H(+) [RHEA:18029]
Step 2 of 3: aspartate carbamoyltransferase (EC 2.1.3.2). Genes: pyrB (DFR60_11089, A0A2V3XZZ3)
  carbamoyl phosphate + L-aspartate = N-carbamoyl-L-aspartate + phosphate + H(+) [RHEA:20013]
Step 3 of 3: dihydroorotase (EC 3.5.2.3). Genes: pyrC (DFR60_104301, A0A2V3Y790)
  (S)-dihydroorotate + H2O = N-carbamoyl-L-aspartate + H(+) [RHEA:24296]

Sub-pathway: orotate from (S)-dihydroorotate (NAD(+) route)
Step 1 of 1: dihydroorotate dehydrogenase (NAD(+)) (EC 1.3.1.14). Genes: DFR60_107115 (A0A2V3Y2L2), DFR60_107157 (A0A2V3Y490)
  (S)-dihydroorotate + NAD(+) = orotate + NADH + H(+) [RHEA:13513]
Step 1 of 1: dihydroorotate dehydrogenase (NAD(+)) (EC 1.3.1.14). Genes: pyrD (DFR60_11387, A0A2V3Y0T3)
  (S)-dihydroorotate + NAD(+) = orotate + NADH + H(+) [RHEA:13513]
  (S)-dihydroorotate + A = orotate + AH2 [RHEA:18073]

Sub-pathway: UMP from orotate
Step 1 of 2: orotate phosphoribosyltransferase (EC 2.4.2.10). Genes: pyrE (DFR60_11386, A0A2V3XXW2)
  orotidine 5'-phosphate + diphosphate = orotate + 5-phospho-alpha-D-ribose 1-diphosphate [RHEA:10380]
Step 2 of 2: orotidine-5'-phosphate decarboxylase (EC 4.1.1.23). Genes: pyrF (DFR60_11389, A0A2V3XY53)
  orotidine 5'-phosphate + H(+) = UMP + CO2 [RHEA:11596]

Not placed at a step:
Other members. Genes: pyrK (DFR60_11388, A0A2V3Y2E6)
